Protein modification > cysteine disulfide formation
Schrenkiella parvula, MapMan bin assignment (PLAZA 5.0)

Identifier: 18.12
Parent bin: Protein modification
Child terms with annotated genes: Protein modification > cysteine disulfide formation > endoplasmic reticulum (14); Protein modification > cysteine disulfide formation > chloroplast (3); Protein modification > cysteine disulfide formation > mitochondrion (2); Protein modification > cysteine disulfide formation > apoplast (2)

Protein modification > cysteine disulfide formation > endoplasmic reticulum (14):
- Sp4g15280
- Sp1g19310
- Sp3g14460
- Sp1g38800
- Sp5g07460
- Sp4g21330
- Sp5g27350
- Sp5g32680
- Sp4g29410
- Sp5g32690
- Sp1g30340
- Sp1g03850
- Sp6g22210
- Sp5g32670

Protein modification > cysteine disulfide formation > chloroplast (3):
Sp3g17290, Sp5g30800, Sp7g33520

Protein modification > cysteine disulfide formation > mitochondrion (2):
- Sp2g23770
- Sp1g36760

Protein modification > cysteine disulfide formation > apoplast (2):
- Sp1g13410
- Sp2g12730
